Organism: Pseudomonas spelaei. Proteins placed by automatic annotation (unreviewed entries).

Sub-pathway: pyridoxine 5'-phosphate from D-erythrose 4-phosphate
Step 2 of 5: 4-phosphoerythronate dehydrogenase (EC 1.1.1.290). Genes: pdxB (GNF76_10055, A0A6I3W2A4)
  4-phospho-D-erythronate + NAD(+) = (R)-3-hydroxy-2-oxo-4-phosphooxybutanoate + NADH + H(+) [RHEA:18829]
Step 3 of 5: phosphoserine transaminase (EC 2.6.1.52). Genes: serC (GNF76_16990, A0A6I3W5Y7)
  O-phospho-L-serine + 2-oxoglutarate = 3-phosphooxypyruvate + L-glutamate [RHEA:14329]
  4-(phosphooxy)-L-threonine + 2-oxoglutarate = (R)-3-hydroxy-2-oxo-4-phosphooxybutanoate + L-glutamate [RHEA:16573]
Step 4 of 5: 4-hydroxythreonine-4-phosphate dehydrogenase (EC 1.1.1.262). Genes: pdxA (GNF76_17845, A0A6I3W995)
  4-(phosphooxy)-L-threonine + NAD(+) = 3-amino-2-oxopropyl phosphate + CO2 + NADH [RHEA:32275]
Step 5 of 5: pyridoxine 5'-phosphate synthase (EC 2.6.99.2). Genes: pdxJ (GNF76_00230, A0A6I3VXQ4)
  3-amino-2-oxopropyl phosphate + 1-deoxy-D-xylulose 5-phosphate = pyridoxine 5'-phosphate + phosphate + 2 H2O + H(+) [RHEA:15265]

Pathway: pyridoxine 5'-phosphate biosynthesis (cofactor biosynthesis) in Pseudomonas spelaei.
